Pathway: Phosphatidylinositol signaling system - Mandrillus leucophaeus (drill)
KEGG pathway mleu04070
Organism: Mandrillus leucophaeus (drill) (Eukaryotes > Animals > Mammals > Primates)
Genes are placed on KEGG's reference pathway by orthology. The organism may not use every step.
Class: Environmental Information Processing > Signal transduction

## Reactions
1D-myo-Inositol 3-phosphate => myo-Inositol. 1D-myo-Inositol 3-phosphate + H2O <=> myo-Inositol + Orthophosphate (R01187, EC 3.1.3.25). Catalysed by myo-inositol-1(or 4)-monophosphatase: IMPA2 (105542394), IMPA1 (105546527).
myo-Inositol + CDP-diacylglycerol => 1-Phosphatidyl-D-myo-inositol. CDP-diacylglycerol + myo-Inositol <=> CMP + 1-Phosphatidyl-D-myo-inositol (R01802, EC 2.7.8.11). Catalysed by CDP-diacylglycerol--inositol 3-phosphatidyltransferase: CDIPT (105541422).
1-Phosphatidyl-D-myo-inositol => 1,2-Diacyl-sn-glycerol + Inositol 1-phosphate. 1-Phosphatidyl-D-myo-inositol + H2O <=> Inositol 1-phosphate + 1,2-Diacyl-sn-glycerol (R03332, EC 3.1.4.11). Catalysed by phosphatidylinositol phospholipase C, gamma-1: PLCG1 (105535768); phosphatidylinositol phospholipase C, delta: PLCD4 (105528040), PLCD3 (105543826), PLCD1 (105553433); phosphatidylinositol phospholipase C, beta: PLCB2 (105546224), PLCB3 (105549095), PLCB1 (105552818), PLCB4 (105553023); phosphatidylinositol phospholipase C, gamma-2: PLCG2 (105546817); phosphatidylinositol phospholipase C, epsilon: PLCE1 (105545516); phosphatidylinositol phospholipase C, zeta: PLCZ1 (105536170).
Inositol 1-phosphate => myo-Inositol. Inositol 1-phosphate + H2O <=> myo-Inositol + Orthophosphate (R01185, EC 3.1.3.25). Catalysed by myo-inositol-1(or 4)-monophosphatase: IMPA2, IMPA1.
1,2-Diacyl-sn-glycerol => Phosphatidate. ATP + 1,2-Diacyl-sn-glycerol <=> ADP + Phosphatidate (R02240, EC 2.7.1.107). Catalysed by diacylglycerol kinase (ATP): DGKA (105531945), DGKQ (105532698), DGKH (105535520), DGKE (105539110), DGKD (105539811), DGKG (105541048), DGKB (105542423), DGKK (105547682), DGKI (105550537), DGKZ (105554798).
Phosphatidate => CDP-diacylglycerol. CTP + Phosphatidate <=> Diphosphate + CDP-diacylglycerol (R01799, EC 2.7.7.41). Catalysed by phosphatidate cytidylyltransferase: CDS2 (105536057), CDS1 (105543491).
1-Phosphatidyl-D-myo-inositol => 1-Phosphatidyl-1D-myo-inositol 4-phosphate. ATP + 1-Phosphatidyl-D-myo-inositol <=> ADP + 1-Phosphatidyl-1D-myo-inositol 4-phosphate (R03361, EC 2.7.1.67). Catalysed by phosphatidylinositol 4-kinase A: PI4KA (105544774); phosphatidylinositol 4-kinase type 2: PI4K2B (105530974), PI4K2A (105554340); phosphatidylinositol 4-kinase B: PI4KB (105534789).
1-Phosphatidyl-1D-myo-inositol 4-phosphate => 1-Phosphatidyl-D-myo-inositol 4,5-bisphosphate. ATP + 1-Phosphatidyl-1D-myo-inositol 4-phosphate <=> ADP + 1-Phosphatidyl-D-myo-inositol 4,5-bisphosphate (R03469, EC 2.7.1.68). Catalysed by 1-phosphatidylinositol-4-phosphate 5-kinase: PIP5K1C (105530091), PIP5K1B (105532065), PIP5K1A (105534790).
1-Phosphatidyl-D-myo-inositol 4,5-bisphosphate => D-myo-Inositol 1,4,5-trisphosphate + 1,2-Diacyl-sn-glycerol. 1-Phosphatidyl-D-myo-inositol 4,5-bisphosphate + H2O <=> D-myo-Inositol 1,4,5-trisphosphate + 1,2-Diacyl-sn-glycerol (R03435, EC 3.1.4.11). Catalysed by phosphatidylinositol phospholipase C, gamma-1: PLCG1; phosphatidylinositol phospholipase C, delta: PLCD4, PLCD3, PLCD1; phosphatidylinositol phospholipase C, beta: PLCB2, PLCB3, PLCB1, PLCB4; phosphatidylinositol phospholipase C, gamma-2: PLCG2; phosphatidylinositol phospholipase C, epsilon: PLCE1; phosphatidylinositol phospholipase C, zeta: PLCZ1.
D-myo-Inositol 1,4,5-trisphosphate => 1D-myo-Inositol 1,4-bisphosphate. D-myo-Inositol 1,4,5-trisphosphate + H2O <=> 1D-myo-Inositol 1,4-bisphosphate + Orthophosphate (R03394, EC 3.1.3.56). Catalysed by inositol polyphosphate 5-phosphatase INPP5A: INPP5A (105540285).
1D-myo-Inositol 1,4-bisphosphate => myo-Inositol 4-phosphate. 1D-myo-Inositol 1,3,4-trisphosphate + H2O <=> D-myo-Inositol 3,4-bisphosphate + Orthophosphate (R03427, EC 3.1.3.57). Catalysed by inositol polyphosphate 1-phosphatase: INPP1 (105535225).
myo-Inositol 4-phosphate => myo-Inositol. myo-Inositol 4-phosphate + H2O <=> myo-Inositol + Orthophosphate (R01186, EC 3.1.3.25). Catalysed by myo-inositol-1(or 4)-monophosphatase: IMPA2, IMPA1.
D-myo-Inositol 1,4,5-trisphosphate => 1D-myo-Inositol 1,3,4,5-tetrakisphosphate. ATP + D-myo-Inositol 1,4,5-trisphosphate <=> ADP + 1D-myo-Inositol 1,3,4,5-tetrakisphosphate (R03433, EC 2.7.1.127). Catalysed by 1D-myo-inositol-triphosphate 3-kinase: ITPKC (105542607), ITPKA (105546156), ITPKB (105552346).
1D-myo-Inositol 1,3,4,5-tetrakisphosphate => 1D-myo-Inositol 1,3,4-trisphosphate. 1D-myo-Inositol 1,3,4,5-tetrakisphosphate + H2O <=> 1D-myo-Inositol 1,3,4-trisphosphate + Orthophosphate (R03430, EC 3.1.3.56). Catalysed by inositol polyphosphate 5-phosphatase INPP5A: INPP5A.
1D-myo-Inositol 1,3,4-trisphosphate => D-myo-Inositol 3,4-bisphosphate. 1D-myo-Inositol 1,4-bisphosphate + H2O <=> myo-Inositol 4-phosphate + Orthophosphate (R03393, EC 3.1.3.57). Catalysed by inositol polyphosphate 1-phosphatase: INPP1.
1D-myo-Inositol 1,3,4-trisphosphate => 1D-myo-Inositol 1,3,4,6-tetrakisphosphate. ATP + 1D-myo-Inositol 1,3,4-trisphosphate <=> ADP + 1D-myo-Inositol 1,3,4,6-tetrakisphosphate (R03429, EC 2.7.1.159). Catalysed by inositol-1,3,4-trisphosphate 5/6-kinase / inositol-tetrakisphosphate 1-kinase: ITPK1 (105547947).
1D-myo-Inositol 1,3,4,6-tetrakisphosphate => 1D-myo-Inositol 1,3,4,5,6-pentakisphosphate. ATP + 1D-myo-Inositol 1,3,4,6-tetrakisphosphate <=> ADP + 1D-myo-Inositol 1,3,4,5,6-pentakisphosphate (R03478, EC 2.7.1.140). Catalysed by inositol-polyphosphate multikinase: IPMK (105546996).
1D-myo-Inositol 1,3,4,5,6-pentakisphosphate => Phytic acid. Phytic acid + ADP <=> 1D-myo-Inositol 1,3,4,5,6-pentakisphosphate + ATP (R05202, EC 2.7.1.158). Catalysed by inositol-pentakisphosphate 2-kinase: IPPK (105551564).
Phytic acid => 1-Diphosinositol pentakisphosphate. ATP + Phytic acid <=> ADP + 1-Diphosinositol pentakisphosphate (R05799, EC 2.7.4.24). Catalysed by inositol-hexakisphosphate/diphosphoinositol-pentakisphosphate 1-kinase: PPIP5K2 (105545952), PPIP5K1 (105546120).
1-Diphosinositol pentakisphosphate => 1D-myo-Inositol 1,5-bis(diphosphate) 2,3,4,6-tetrakisphosphate. ATP + 1-Diphosinositol pentakisphosphate <=> ADP + 1D-myo-Inositol 1,5-bis(diphosphate) 2,3,4,6-tetrakisphosphate (R10548, EC 2.7.4.21). Catalysed by inositol-hexakisphosphate 5-kinase: IP6K1 (105540336), IP6K2 (105540375), IP6K3 (105544183).
Phytic acid => 5-PP-InsP5. ATP + Phytic acid <=> ADP + 5-PP-InsP5 (R09087, EC 2.7.4.21). Catalysed by inositol-hexakisphosphate 5-kinase: IP6K1, IP6K2, IP6K3.
5-PP-InsP5 => 1D-myo-Inositol 1,5-bis(diphosphate) 2,3,4,6-tetrakisphosphate. ATP + 5-PP-InsP5 <=> ADP + 1D-myo-Inositol 1,5-bis(diphosphate) 2,3,4,6-tetrakisphosphate (R08964, EC 2.7.4.24). Catalysed by inositol-hexakisphosphate/diphosphoinositol-pentakisphosphate 1-kinase: PPIP5K2, PPIP5K1.
1D-myo-Inositol 1,3,4-trisphosphate => D-myo-Inositol 1,3-bisphosphate. 1D-myo-Inositol 1,3,4-trisphosphate + H2O <=> D-myo-Inositol 1,3-bisphosphate + Orthophosphate (R10950, EC 3.1.3.66). Catalysed by inositol polyphosphate-4-phosphatase: INPP4A (105531652), INPP4B (105532234).
D-myo-Inositol 1,3-bisphosphate => Inositol 1-phosphate. D-myo-Inositol 1,3-bisphosphate + H2O <=> Inositol 1-phosphate + Orthophosphate (R03330, EC 3.1.3.64). Catalysed by myotubularin: MTM1 (105535479).
1D-myo-Inositol 1,3,4,5-tetrakisphosphate => 1D-myo-Inositol 1,3,4,5,6-pentakisphosphate. ATP + 1D-myo-Inositol 1,3,4,5-tetrakisphosphate <=> ADP + 1D-myo-Inositol 1,3,4,5,6-pentakisphosphate (R10953, EC 2.7.1.151). Catalysed by inositol-polyphosphate multikinase: IPMK.
D-myo-Inositol 1,4,5-trisphosphate => 1D-myo-Inositol 1,4,5,6-tetrakisphosphate. ATP + D-myo-Inositol 1,4,5-trisphosphate <=> ADP + 1D-myo-Inositol 1,4,5,6-tetrakisphosphate (R05800, EC 2.7.1.151). Catalysed by inositol-polyphosphate multikinase: IPMK.
1D-myo-Inositol 1,4,5,6-tetrakisphosphate => 1D-myo-Inositol 1,3,4,5,6-pentakisphosphate. ATP + 1D-myo-Inositol 1,4,5,6-tetrakisphosphate <=> ADP + 1D-myo-Inositol 1,3,4,5,6-pentakisphosphate (R05801, EC 2.7.1.151). Catalysed by inositol-polyphosphate multikinase: IPMK.
1-Phosphatidyl-D-myo-inositol 4,5-bisphosphate => 1-Phosphatidyl-1D-myo-inositol 4-phosphate. 1-Phosphatidyl-D-myo-inositol 4,5-bisphosphate + H2O <=> 1-Phosphatidyl-1D-myo-inositol 4-phosphate + Orthophosphate (R04404, EC 3.1.3.36). Catalysed by inositol polyphosphate 5-phosphatase INPP5B/F: INPP5B (105531568), OCRL (105545809); inositol polyphosphate 5-phosphatase INPP5E: INPP5E (105543313); synaptojanin: SYNJ2 (105536952), SYNJ1 (105545966).
1-Phosphatidyl-1D-myo-inositol 4-phosphate => 1-Phosphatidyl-1D-myo-inositol 3,4-bisphosphate. ATP + 1-Phosphatidyl-1D-myo-inositol 4-phosphate <=> ADP + 1-Phosphatidyl-1D-myo-inositol 3,4-bisphosphate (R05795, EC 2.7.1.154). Catalysed by phosphatidylinositol-4-phosphate 3-kinase: PIK3C2G (105536169), PIK3C2B (105547054), PIK3C2A (105548768); phosphoinositide-3-kinase regulatory subunit alpha/beta/delta: PIK3R3 (105531763), PIK3R1 (105543389), PIK3R2 (105547376).
1-Phosphatidyl-1D-myo-inositol 3,4-bisphosphate => 1-Phosphatidyl-1D-myo-inositol 3-phosphate. D-myo-Inositol 3,4-bisphosphate + H2O <=> 1D-myo-Inositol 3-phosphate + Orthophosphate (R04372, EC 3.1.3.66). Catalysed by inositol polyphosphate-4-phosphatase: INPP4A, INPP4B.
1-Phosphatidyl-1D-myo-inositol 3-phosphate => 1-Phosphatidyl-D-myo-inositol. 1-Phosphatidyl-1D-myo-inositol 3-phosphate + H2O <=> 1-Phosphatidyl-D-myo-inositol + Orthophosphate (R03363, EC 3.1.3.64, 3.1.3.67). Catalysed by myotubularin: MTM1; phosphatidylinositol-3,4,5-trisphosphate 3-phosphatase and dual-specificity protein phosphatase PTEN: PTEN (105546962).
1-Phosphatidyl-D-myo-inositol => 1-Phosphatidyl-1D-myo-inositol 3-phosphate. ATP + 1-Phosphatidyl-D-myo-inositol <=> ADP + 1-Phosphatidyl-1D-myo-inositol 3-phosphate (R03362, EC 2.7.1.137, 2.7.1.154). Catalysed by phosphatidylinositol 3-kinase: PIK3C3 (105528857); phosphatidylinositol-4-phosphate 3-kinase: PIK3C2G, PIK3C2B, PIK3C2A; phosphoinositide-3-kinase regulatory subunit alpha/beta/delta: PIK3R3, PIK3R1, PIK3R2.
1-Phosphatidyl-1D-myo-inositol 3-phosphate => 1-Phosphatidyl-1D-myo-inositol 3,5-bisphosphate. ATP + 1-Phosphatidyl-1D-myo-inositol 3-phosphate <=> ADP + 1-Phosphatidyl-1D-myo-inositol 3,5-bisphosphate (R05802, EC 2.7.1.150). Catalysed by 1-phosphatidylinositol-3-phosphate 5-kinase: PIKFYVE (105549405).
1-Phosphatidyl-1D-myo-inositol 3,5-bisphosphate => 1-Phosphatidyl-1D-myo-inositol 5-phosphate. 1-Phosphatidyl-1D-myo-inositol 3,5-bisphosphate + H2O <=> 1-Phosphatidyl-1D-myo-inositol 5-phosphate + Orthophosphate (R10928, EC 3.1.3.95). Catalysed by myotubularin: MTM1; myotubularin-related protein 1/2: MTMR1 (105535478), MTMR2 (105554454); myotubularin-related protein 3/4: MTMR3 (105538997), MTMR4 (105539084); myotubularin-related protein 6/7/8: MTMR8 (105528326), MTMR7 (105539367), MTMR6 (105553828); myotubularin-related protein 14: MTMR14 (105552830).
1-Phosphatidyl-1D-myo-inositol 5-phosphate => 1-Phosphatidyl-D-myo-inositol 4,5-bisphosphate. ATP + 1-Phosphatidyl-1D-myo-inositol 5-phosphate <=> ADP + 1-Phosphatidyl-D-myo-inositol 4,5-bisphosphate (R05803, EC 2.7.1.149). Catalysed by 1-phosphatidylinositol-5-phosphate 4-kinase: PIP4K2B (105542983), PIP4K2C (105545580), PIP4K2A (105547666).
1-Phosphatidyl-D-myo-inositol 4,5-bisphosphate => Phosphatidylinositol-3,4,5-trisphosphate. ATP + 1-Phosphatidyl-D-myo-inositol 4,5-bisphosphate <=> ADP + Phosphatidylinositol-3,4,5-trisphosphate (R04545, EC 2.7.1.153). Catalysed by phosphatidylinositol-4,5-bisphosphate 3-kinase catalytic subunit alpha/beta/delta: PIK3CA (105539923), PIK3CD (105549588), PIK3CB (105552763); phosphoinositide-3-kinase regulatory subunit alpha/beta/delta: PIK3R3, PIK3R1, PIK3R2.
Phosphatidylinositol-3,4,5-trisphosphate => 1-Phosphatidyl-D-myo-inositol 4,5-bisphosphate. Phosphatidylinositol-3,4,5-trisphosphate + H2O <=> 1-Phosphatidyl-D-myo-inositol 4,5-bisphosphate + Orthophosphate (R04513, EC 3.1.3.67). Catalysed by phosphatidylinositol-3,4,5-trisphosphate 3-phosphatase and dual-specificity protein phosphatase PTEN: PTEN.
1-Phosphatidyl-D-myo-inositol 4,5-bisphosphate => 1-Phosphatidyl-1D-myo-inositol 5-phosphate. 1-Phosphatidyl-D-myo-inositol 4,5-bisphosphate + H2O <=> 1-Phosphatidyl-1D-myo-inositol 5-phosphate + Orthophosphate (R08981, EC 3.1.3.78). Catalysed by phosphatidylinositol-4,5-bisphosphate 4-phosphatase: PIP4P2 (105532033), PIP4P1 (105536724).
Phosphatidylinositol-3,4,5-trisphosphate => 1-Phosphatidyl-1D-myo-inositol 3,4-bisphosphate. Phosphatidylinositol-3,4,5-trisphosphate + H2O <=> 1-Phosphatidyl-1D-myo-inositol 3,4-bisphosphate + Orthophosphate (R09827, EC 3.1.3.36, 3.1.3.86). Catalysed by inositol polyphosphate 5-phosphatase INPP5B/F: INPP5B, OCRL; phosphatidylinositol-3,4,5-trisphosphate 5-phosphatase 1: INPP5D (105539807); phosphatidylinositol-3,4,5-trisphosphate 5-phosphatase 2: INPPL1 (105549233); inositol polyphosphate 5-phosphatase INPP5E: INPP5E; synaptojanin: SYNJ2, SYNJ1.
1-Phosphatidyl-1D-myo-inositol 3,4-bisphosphate => 1-Phosphatidyl-1D-myo-inositol 4-phosphate. 1-Phosphatidyl-1D-myo-inositol 3,4-bisphosphate + H2O <=> 1-Phosphatidyl-1D-myo-inositol 4-phosphate + Orthophosphate (R06875, EC 3.1.3.64). Catalysed by myotubularin: MTM1.
1-Phosphatidyl-1D-myo-inositol 4-phosphate => 1,2-Diacyl-sn-glycerol + 1D-myo-Inositol 1,4-bisphosphate. 1-Phosphatidyl-1D-myo-inositol 4-phosphate + H2O <=> 1D-myo-Inositol 1,4-bisphosphate + 1,2-Diacyl-sn-glycerol (R10952, EC 3.1.4.11). Catalysed by phosphatidylinositol phospholipase C, gamma-1: PLCG1; phosphatidylinositol phospholipase C, delta: PLCD4, PLCD3, PLCD1; phosphatidylinositol phospholipase C, beta: PLCB2, PLCB3, PLCB1, PLCB4; phosphatidylinositol phospholipase C, gamma-2: PLCG2; phosphatidylinositol phospholipase C, epsilon: PLCE1; phosphatidylinositol phospholipase C, zeta: PLCZ1.
1-Phosphatidyl-1D-myo-inositol 4-phosphate => 1-Phosphatidyl-D-myo-inositol. 1-Phosphatidyl-1D-myo-inositol 4-phosphate + H2O <=> 1-Phosphatidyl-D-myo-inositol + Orthophosphate (R11680, EC 3.1.3.-). Catalysed by phosphatidylinositol 4-phosphatase: SACM1L (105540441); phosphatidylinositol 4-phosphatase: INPP5F (105554558).
1-Phosphatidyl-D-myo-inositol => 1-Phosphatidyl-1D-myo-inositol 5-phosphate. ATP + 1-Phosphatidyl-D-myo-inositol <=> ADP + 1-Phosphatidyl-1D-myo-inositol 5-phosphate (R10951, EC 2.7.1.150). Catalysed by 1-phosphatidylinositol-3-phosphate 5-kinase: PIKFYVE.

## Other genes on the map
CALM2 (105528838): calmodulin isoform X1 [K02183]
CALML4 (105530955): LOW QUALITY PROTEIN: calmodulin-like protein 4 [K02183]
CALM3 (105531569): calmodulin isoform X1 [K02183]
CALM1 (105535291): calmodulin isoform X1 [K02183]
CALML3 (105535727): calmodulin-like protein 3 [K02183]
CALML5 (105535728): calmodulin-like protein 5 [K02183]
CALML6 (105544662): calmodulin-like protein 6 isoform X1 [K02183]
PRKCA (105548239): protein kinase C alpha type [K02677; EC 2.7.11.13]
ITPR1 (105528641): inositol 1,4,5-trisphosphate receptor type 1 [K04958]
ITPR2 (105555461): inositol 1,4,5-trisphosphate receptor type 2 [K04959]
ITPR3 (105544182): inositol 1,4,5-trisphosphate receptor type 3 isoform X1 [K04960]
BPNT2 (105552071): inositol monophosphatase 3 [K15759; EC 3.1.3.7]
PRKCB (105545146): protein kinase C beta type [K19662; EC 2.7.11.13]
PRKCG (105539692): protein kinase C gamma type [K19663; EC 2.7.11.13]
